Tartrate degradation in Bradyrhizobium canariense

Class: Carbohydrate acid metabolism. Proteins placed by automatic annotation (unreviewed entries).

Sub-pathway: 2-hydroxy-3-oxosuccinate from L-tartrate
Step 1 of 1: tartrate decarboxylase (EC 4.1.1.73); tartrate dehydrogenase (EC 1.1.1.93); D-malate dehydrogenase (decarboxylating) (EC 1.1.1.83). Genes: SAMN05444158_2684 (A0A1H1TUS9)
  (2R,3R)-tartrate + H(+) = (R)-glycerate + CO2 [RHEA:13317]
  (2R,3R)-tartrate + NAD(+) = 2-hydroxy-3-oxosuccinate + NADH + H(+) [RHEA:15209]
  tartrate + NAD(+) = 2-hydroxy-3-oxosuccinate + NADH + H(+) [RHEA:18853]
  (2R,3S)-tartrate + NAD(+) = 2-hydroxy-3-oxosuccinate + NADH + H(+) [RHEA:16457]
  (R)-malate + NAD(+) = pyruvate + CO2 + NADH [RHEA:18365]
